S-adenosylmethioninamine biosynthesis in Candidatus Acidianus copahuensis

Class: Amine and polyamine biosynthesis. Proteins placed by automatic annotation (unreviewed entries).

Sub-pathway: S-adenosylmethioninamine from S-adenosyl-L-methionine
Step 1 of 1: adenosylmethionine decarboxylase (EC 4.1.1.50). Genes: speH (CM19_02090, A0A031LU65)
  S-adenosyl-L-methionine + H(+) = S-adenosyl 3-(methylsulfanyl)propylamine + CO2 [RHEA:15981]
